Organism: Olea europaea
Source: MapMan bin assignment (PLAZA 5.0)

Subunit alpha (2):
Oeu041647.1, Oeu015994.1

Subunit beta (1):
Oeu037756.2

MapMan bin: Protein biosynthesis > aminoacyl-tRNA synthetase activities > phenylalanine-tRNA ligase heterodimer
Identifier: 17.2.16
Parent bin: Protein biosynthesis > aminoacyl-tRNA synthetase activities
Child terms with annotated genes: Protein biosynthesis > aminoacyl-tRNA synthetase activities > phenylalanine-tRNA ligase heterodimer > subunit alpha (2); Protein biosynthesis > aminoacyl-tRNA synthetase activities > phenylalanine-tRNA ligase heterodimer > subunit beta (1)
